A KEGG organism pathway
Organism: Methylobacterium currus (Prokaryotes > Bacteria > Alphaproteobacteria > Methylobacterium)
Genes are placed on KEGG's reference pathway by orthology. The organism may not use every step.

[Reaction sequence 1]
1. Acetyl-CoA + Oxaloacetate <=> Citrate. Citrate + CoA <=> Acetyl-CoA + H2O + Oxaloacetate (R00351, EC 2.3.3.1). Catalysed by citrate synthase: gltA (DA075_13390), DA075_23620.
2. Citrate <=> Isocitrate. Citrate <=> cis-Aconitate + H2O (R01325, EC 4.2.1.3). Catalysed by aconitate hydratase: acnA (DA075_31595). Then: Isocitrate <=> cis-Aconitate + H2O (R01900, EC 4.2.1.3). Catalysed by aconitate hydratase: acnA. Alternatively: Citrate <=> Isocitrate (R01324, EC 4.2.1.3). Catalysed by aconitate hydratase: acnA.
3. Isocitrate => 2-Oxoglutarate. Isocitrate + NADP+ <=> Oxalosuccinate + NADPH + H+ (R01899, EC 1.1.1.42). Catalysed by isocitrate dehydrogenase: DA075_01655. Then: Oxalosuccinate <=> 2-Oxoglutarate + CO2 (R00268, EC 1.1.1.42). Catalysed by isocitrate dehydrogenase: DA075_01655. Alternatively: Isocitrate + NADP+ <=> 2-Oxoglutarate + CO2 + NADPH + H+ (R00267, EC 1.1.1.42). Catalysed by isocitrate dehydrogenase: DA075_01655.
4. 2-Oxoglutarate + Enzyme N6-(lipoyl)lysine => [Dihydrolipoyllysine-residue succinyltransferase] S-succinyldihydrolipoyllysine. 2-Oxoglutarate + Thiamin diphosphate <=> 3-Carboxy-1-hydroxypropyl-ThPP + CO2 (R00621, EC 1.2.4.2). Catalysed by 2-oxoglutarate dehydrogenase E1 component: sucA (DA075_12045). Then: 3-Carboxy-1-hydroxypropyl-ThPP + Enzyme N6-(lipoyl)lysine <=> [Dihydrolipoyllysine-residue succinyltransferase] S-succinyldihydrolipoyllysine + Thiamin diphosphate (R03316, EC 1.2.4.2). Catalysed by 2-oxoglutarate dehydrogenase E1 component: sucA. Alternatively: 2-Oxoglutarate + Enzyme N6-(lipoyl)lysine <=> [Dihydrolipoyllysine-residue succinyltransferase] S-succinyldihydrolipoyllysine + CO2 (R01700, EC 1.2.4.2). Catalysed by 2-oxoglutarate dehydrogenase E1 component: sucA.
5. [Dihydrolipoyllysine-residue succinyltransferase] S-succinyldihydrolipoyllysine <=> Succinyl-CoA + Enzyme N6-(dihydrolipoyl)lysine. Succinyl-CoA + Enzyme N6-(dihydrolipoyl)lysine <=> CoA + [Dihydrolipoyllysine-residue succinyltransferase] S-succinyldihydrolipoyllysine (R02570, EC 2.3.1.61). Catalysed by 2-oxoglutarate dehydrogenase E2 component (dihydrolipoamide succinyltransferase): DA075_12040.
6. Enzyme N6-(dihydrolipoyl)lysine <=> Enzyme N6-(lipoyl)lysine. Enzyme N6-(dihydrolipoyl)lysine + NAD+ <=> Enzyme N6-(lipoyl)lysine + NADH + H+ (R07618, EC 1.8.1.4). Catalysed by dihydrolipoyl dehydrogenase: lpdA (DA075_04155), lpdA (DA075_06270), DA075_12030, lpdA (DA075_15650), DA075_26150.
7. Succinyl-CoA <=> Succinate. ATP + Succinate + CoA <=> ADP + Orthophosphate + Succinyl-CoA (R00405, EC 6.2.1.5). Catalysed by succinyl-CoA synthetase alpha subunit: DA075_12050; succinyl-CoA synthetase beta subunit: DA075_12055. Alternatively: Succinyl-CoA + Acetate <=> Acetyl-CoA + Succinate (R10343, EC 2.8.3.18). Catalysed by succinyl-CoA:acetate CoA-transferase: DA075_04560.
8. Succinate <=> Fumarate. Quinone + Succinate <=> Hydroquinone + Fumarate (R02164, EC 1.3.5.1). Catalysed by succinate dehydrogenase flavoprotein subunit: DA075_14845; succinate dehydrogenase iron-sulfur subunit: DA075_14840; succinate dehydrogenase cytochrome b subunit: sdhC (DA075_14855); succinate dehydrogenase membrane anchor subunit: sdhD (DA075_14850).
9. Fumarate <=> (S)-Malate. (S)-Malate <=> Fumarate + H2O (R01082, EC 4.2.1.2). Catalysed by fumarate hydratase, class I: DA075_02050; fumarate hydratase, class II: fumC (DA075_17795).
10. (S)-Malate => Oxaloacetate. (S)-Malate + NAD+ <=> Oxaloacetate + NADH + H+ (R00342, EC 1.1.1.37). Catalysed by malate dehydrogenase: mdh (DA075_12060). Alternatively: (S)-Malate + Quinone <=> Oxaloacetate + Hydroquinone (R00361, EC 1.1.5.4). Catalysed by malate dehydrogenase (quinone): mqo (DA075_16420).

[Reaction sequence 2]
1. Pyruvate + Thiamin diphosphate => 2-(alpha-Hydroxyethyl)thiamine diphosphate. Pyruvate + Thiamin diphosphate <=> 2-(alpha-Hydroxyethyl)thiamine diphosphate + CO2 (R00014, EC 1.2.4.1). Catalysed by pyruvate dehydrogenase E1 component subunit alpha: pdhA (DA075_06295); pyruvate dehydrogenase E1 component subunit beta: DA075_06290; pyruvate dehydrogenase E1 component: DA075_12355.
2. 2-(alpha-Hydroxyethyl)thiamine diphosphate + Enzyme N6-(lipoyl)lysine <=> [Dihydrolipoyllysine-residue acetyltransferase] S-acetyldihydrolipoyllysine + Thiamin diphosphate (R03270, EC 1.2.4.1). Catalysed by pyruvate dehydrogenase E1 component subunit alpha: pdhA; pyruvate dehydrogenase E1 component subunit beta: DA075_06290; pyruvate dehydrogenase E1 component: DA075_12355.
3. [Dihydrolipoyllysine-residue acetyltransferase] S-acetyldihydrolipoyllysine <=> Acetyl-CoA + Enzyme N6-(dihydrolipoyl)lysine. Acetyl-CoA + Enzyme N6-(dihydrolipoyl)lysine <=> CoA + [Dihydrolipoyllysine-residue acetyltransferase] S-acetyldihydrolipoyllysine (R02569, EC 2.3.1.12). Catalysed by pyruvate dehydrogenase E2 component (dihydrolipoyllysine-residue acetyltransferase): DA075_00890, DA075_06275, aceF (DA075_15645).
Alternative to steps 1-3: Pyruvate => Acetyl-CoA. Pyruvate + CoA + NAD+ <=> Acetyl-CoA + CO2 + NADH + H+ (R00209, EC 1.2.1.104). Catalysed by pyruvate dehydrogenase E1 component subunit alpha: pdhA; pyruvate dehydrogenase E1 component subunit beta: DA075_06290; pyruvate dehydrogenase E1 component: DA075_12355; dihydrolipoyl dehydrogenase: lpdA, DA075_12030, DA075_26150; pyruvate dehydrogenase E2 component (dihydrolipoyllysine-residue acetyltransferase): DA075_00890, DA075_06275, aceF.
4. Enzyme N6-(dihydrolipoyl)lysine <=> Enzyme N6-(lipoyl)lysine. Reaction R07618 (lpdA, DA075_12030, DA075_26150), as in step 6 of reaction sequence 1.

[Further reactions]
Oxaloacetate => Phosphoenolpyruvate. ATP + Oxaloacetate <=> ADP + Phosphoenolpyruvate + CO2 (R00341, EC 4.1.1.49). Catalysed by phosphoenolpyruvate carboxykinase (ATP): DA075_24055.

[Compounds on the reference map, across all species]
Pyruvate; Acetyl-CoA; 2-Oxoglutarate; Oxaloacetate; Succinate; Thiamin diphosphate; Phosphoenolpyruvate; Succinyl-CoA; Fumarate; (S)-Malate; Citrate; Isocitrate; cis-Aconitate; 2-(alpha-Hydroxyethyl)thiamine diphosphate; Oxalosuccinate; 3-Carboxy-1-hydroxypropyl-ThPP; Enzyme N6-(lipoyl)lysine; Enzyme N6-(dihydrolipoyl)lysine; [Dihydrolipoyllysine-residue succinyltransferase] S-succinyldihydrolipoyllysine; [Dihydrolipoyllysine-residue acetyltransferase] S-acetyldihydrolipoyllysine

The pathway described above: Citrate cycle (TCA cycle) - Methylobacterium currus
KEGG pathway mee00020
Class: Metabolism > Carbohydrate metabolism

The citrate cycle (TCA cycle, Krebs cycle) is an important aerobic pathway for the final steps of the oxidation of carbohydrates and fatty acids. The cycle starts with acetyl-CoA, the activated form of acetate, derived from glycolysis and pyruvate oxidation for carbohydrates and from beta oxidation of fatty acids. The two-carbon acetyl group in acetyl-CoA is transferred to the four-carbon compound of oxaloacetate to form the six-carbon compound of citrate. In a series of reactions two carbons in citrate are oxidized to CO2 and the reaction pathway supplies NADH for use in the oxidative phosphorylation and other metabolic processes. The pathway also supplies important precursor metabolites including 2-oxoglutarate. At the end of the cycle the remaining four-carbon part is transformed back to oxaloacetate. According to the genome sequence data, many organisms seem to lack genes for the full cycle, but contain genes for specific segments.

[Modules complete in this genome]
Citrate cycle, first carbon oxidation, oxaloacetate => 2-oxoglutarate (M00010)
Citrate cycle, second carbon oxidation, 2-oxoglutarate => oxaloacetate (M00011)
Gluconeogenesis, oxaloacetate => fructose-6P (M00003)
Citrate cycle (TCA cycle, Krebs cycle) (M00009)
Pyruvate oxidation, pyruvate => acetyl-CoA (M00307)

[Related pathways]
Glycolysis / Gluconeogenesis; Ascorbate and aldarate metabolism; Fatty acid biosynthesis; Fatty acid degradation; Oxidative phosphorylation; Arginine biosynthesis; Alanine, aspartate and glutamate metabolism; Valine, leucine and isoleucine degradation; Tyrosine metabolism; D-Amino acid metabolism; Glyoxylate and dicarboxylate metabolism
